# Lipid metabolism > fatty acid metabolism > plastidial fatty acid synthase (ptFAS) system

Organism: Manihot esculenta
Source: MapMan bin assignment (MapMan store resource 540)

Lipid metabolism > fatty acid metabolism > plastidial fatty acid synthase (ptFAS) system > acyl carrier protein (ptACP) (7):
- LOC110600945 (acyl carrier protein 1, chloroplastic)
- LOC110603024 (acyl carrier protein, chloroplastic)
- LOC110611815 (acyl carrier protein 1, chloroplastic)
- LOC110612451 (acyl carrier protein, chloroplastic)
- LOC110617554 (acyl carrier protein 1, chloroplastic)
- LOC110620102 (acyl carrier protein 1, chloroplastic)
- LOC110622959 (acyl carrier protein 1, chloroplastic)

Lipid metabolism > fatty acid metabolism > plastidial fatty acid synthase (ptFAS) system > ketoacyl-ACP synthase (ptKAS) activities (7):
- LOC110611443 (3-oxoacyl-[acyl-carrier-protein] synthase II, chloroplastic)
- manes.02g007700
- LOC110602597 (3-oxoacyl-[acyl-carrier-protein] synthase 3 A, chloroplastic)
- LOC110604121 (3-oxoacyl-[acyl-carrier-protein] synthase II, chloroplastic)
- LOC110613680 (3-oxoacyl-[acyl-carrier-protein] synthase II, chloroplastic)
- LOC110628890 (3-oxoacyl-[acyl-carrier-protein] synthase 3 A, chloroplastic)
- LOC110601652 (3-oxoacyl-[acyl-carrier-protein] synthase I, chloroplastic)

Lipid metabolism > fatty acid metabolism > plastidial fatty acid synthase (ptFAS) system > hydroxyacyl-ACP dehydratase (ptHD) (1):
- LOC110615569 (3-hydroxyacyl-[acyl-carrier-protein] dehydratase FabZ)

Lipid metabolism > fatty acid metabolism > plastidial fatty acid synthase (ptFAS) system > ketoacyl-ACP reductase (KAR) (3):
- LOC110628488 (3-oxoacyl-[acyl-carrier-protein] reductase 4)
- manes.13g015500
- manes.s080800

Lipid metabolism > fatty acid metabolism > plastidial fatty acid synthase (ptFAS) system > enoyl-ACP reductase (ER) (2):
- LOC110621720 (enoyl-[acyl-carrier-protein] reductase [NADH], chloroplastic)
- LOC110600842 (enoyl-[acyl-carrier-protein] reductase [NADH], chloroplastic)

Lipid metabolism > fatty acid metabolism > plastidial fatty acid synthase (ptFAS) system > elongation of exogenous fatty acid chains (1):
LOC110615211

Lipid metabolism > fatty acid metabolism > plastidial fatty acid synthase (ptFAS) system > termination of fatty acid chains (4):
LOC110629092 manes.s047300 LOC110603870 LOC110600334

Identifier: 5.1.4
Parent bin: Lipid metabolism > fatty acid metabolism
Child terms with annotated genes: Lipid metabolism > fatty acid metabolism > plastidial fatty acid synthase (ptFAS) system > acyl carrier protein (ptACP) (7); Lipid metabolism > fatty acid metabolism > plastidial fatty acid synthase (ptFAS) system > ketoacyl-ACP synthase (ptKAS) activities (7); Lipid metabolism > fatty acid metabolism > plastidial fatty acid synthase (ptFAS) system > hydroxyacyl-ACP dehydratase (ptHD) (1); Lipid metabolism > fatty acid metabolism > plastidial fatty acid synthase (ptFAS) system > ketoacyl-ACP reductase (KAR) (3); Lipid metabolism > fatty acid metabolism > plastidial fatty acid synthase (ptFAS) system > enoyl-ACP reductase (ER) (2); Lipid metabolism > fatty acid metabolism > plastidial fatty acid synthase (ptFAS) system > elongation of exogenous fatty acid chains (1); Lipid metabolism > fatty acid metabolism > plastidial fatty acid synthase (ptFAS) system > termination of fatty acid chains (4)
